Organism: Rattus norvegicus (translated from human by orthology)

Regulation collected from pathway and interaction resources:
Signalling regulators without a cited paper, each activates [this gene product]: Btk [Wang]
Signalling regulators without a cited paper, each inhibits [this gene product]: Rab6a [Wang]
Foxp3 regulates transcription of [this gene product] [HTRIdb; PMID 20554955]
Gata3 induces transcription of [this gene product] [HTRI, HTRIdb, DoRothEA confidence D; PMID 19559773]
Binding partners, no direction known: Kntc1 [BioGRID, HINT, SPIKE; PMID 11146660, 20462495, 35373361, 17145710]; Rint1 [HINT, HPRD, IntAct, Lit-BM-17, SPIKE; PMID 15029241, 20462495, 24056303, 33961781, 15824131, 17145710]; Zwilch [HINT, HPRD, SPIKE; PMID 20462495, 35373361, 12686595, 17145710]; Zwint [HINT, HPRD, IntAct, SPIKE; PMID 15824131, 16732327, 10806105, 15485811, 17145710]

Target: Zw10
Identifier: Q4V8C2
Protein name: Centromere/kinetochore protein zw10 homolog